AMP biosynthesis via salvage pathway in Maribacter hydrothermalis

Class: Purine metabolism. Proteins placed by automatic annotation (unreviewed entries).

Sub-pathway: AMP from ADP
Step 1 of 1: adenylate kinase (EC 2.7.4.3). Genes: adk (A9200_03085, A0A1B7ZFT6)
  AMP + ATP = 2 ADP [RHEA:12973]

Sub-pathway: AMP from adenine
Step 1 of 1: adenine phosphoribosyltransferase (EC 2.4.2.7). Genes: apt (A9200_08865, A0A1B7Z1G2)
  AMP + diphosphate = 5-phospho-alpha-D-ribose 1-diphosphate + adenine [RHEA:16609]
